Inorganic Ion Transport and Metabolism in Methylotenera versatilis 301
Subsystem of EMBL GEMs Methylotenera versatilis 301, a genome-scale metabolic model of Methylotenera versatilis 301. It holds 41 reactions and 33 genes.
The model file names no subsystems; reactions are grouped by the subsystem or pathway that their identifiers have in BiGG, VMH, KEGG or MetaCyc, so a group may be only a fragment of its pathway.

reaction | equation | compartment | EC | gene rule | PMID
ASR: Arsenate reductase | Arsenate + 2 Reduced glutathione -> Arsenite + Oxidized glutathione + H2O | cytosol | 1.20.4.1 | WP_013148667.1 and WP_013149032.1 | -
CAt6pp: Calcium / sodium antiporter (1:1) | Calcium [cytosol] + Sodium [periplasm] <-> Sodium [cytosol] + Calcium [periplasm] | several | - | WP_013146970.1 | -
CLt3_2pp: Chloride transport out via proton antiport (2:1) (periplasm) | H+ [cytosol] + 2 Chloride [periplasm] -> 2 Chloride [cytosol] + H+ [periplasm] | several | - | WP_013148502.1 | -
CU1Opp: Cuprous Oxidase (Cu+1) | 4 Cu+ + 4 H+ + O2 -> 4 Cu2+ + 2 H2O | periplasm | 1.16.3 | WP_013148295.1 | -
CU2tpp: Copper transport in via permease (no H+) | Cu2+ [periplasm] -> Cu2+ [cytosol] | several | - | - | -
FDMO: FMNH2-dependent monooxygenase | Reduced FMN + Isethionic acid + O2 -> FMN + Glycolaldehyde + H+ + H2O + Sulfite | cytosol | 1.14.14.5 | WP_013149377.1 | -
FDMO2: FMNH2-dependent monooxygenase (methanesulfonate) | Reduced FMN + Methanesulfonate + O2 -> Formaldehyde + FMN + H+ + H2O + Sulfite | cytosol | 1.14.14.5 | WP_013149377.1 | -
FDMO3: FMNH2-dependent monooxygenase (ethanesulfonate) | Ethanesulfonate + Reduced FMN + O2 -> Acetaldehyde + FMN + H+ + H2O + Sulfite | cytosol | - | WP_013149377.1 | -
FDMO4: FMNH2-dependent monooxygenase (butanesulfonate) | Butanesulfonate + Reduced FMN + O2 -> Butanal + FMN + H+ + H2O + Sulfite | cytosol | 1.14.14.5 | WP_013149377.1 | -
FDMO6: FMNH2-dependent monooxygenase (sulfoacetate) | Reduced FMN + O2 + Sulfoacetate -> FMN + Glyoxylate + H+ + H2O + Sulfite | cytosol | - | WP_013149377.1 | -
FE2abcpp: Iron (II) transport via ABC system (periplasm) | ATP [cytosol] + H2O [cytosol] + Fe2+ [periplasm] -> ADP [cytosol] + Fe2+ [cytosol] + H+ [cytosol] + Phosphate [cytosol] | several | - | WP_013147644.1 | -
FEENTERabcpp: Fe-enterobactin transport via ABC system (periplasm) | ATP [cytosol] + H2O [cytosol] + Fe-enterobactin [periplasm] -> ADP [cytosol] + Fe-enterobactin [cytosol] + H+ [cytosol] + Phosphate [cytosol] | several | 3.6.3.34 | - | -
FEENTERR3: Fe-enterobactin reduction (Fe(III)-unloading) | 2 Fe-enterobactin + Reduced riboflavin -> 2 Enterochelin + 2 Fe2+ + 2 H+ + Riboflavin | cytosol | - | - | -
ENTERES: Enterochelin Esterase | Enterochelin + 3 H2O -> 3 2,3-dihydroxybenzoylserine + 3 H+ | cytosol | 3.1.1 | - | -
FEENTERtex: Enterochelin transport (secretion periplasm) | Enterochelin [periplasm] + H+ [periplasm] -> H+ [cytosol] + Enterochelin [extracellular space] | several | - | WP_013148670.1 or WP_013149387.1 | -
FEROpp: Ferroxidase | 4 Fe2+ + 4 H+ + O2 -> 4 Fe3+ + 2 H2O | periplasm | 1.16.3.1 | WP_013148295.1 | -
MG2tpp: Magnesium (+2) transport in via diffusion | Magnesium [periplasm] -> Magnesium [cytosol] | several | - | WP_013147067.1 | -
MN2t3pp: Manganese (Mn+2) transport out via proton antiport (periplasm) | Mn2+ [cytosol] + H+ [periplasm] -> H+ [cytosol] + Mn2+ [periplasm] | several | - | WP_013147408.1 | -
MOBDabcpp: Molybdate transport via ABC system (periplasm) | ATP [cytosol] + H2O [cytosol] + Molybdate [periplasm] -> ADP [cytosol] + H+ [cytosol] + Molybdate [cytosol] + Phosphate [cytosol] | several | 3.6.3.29 | (WP_013148550.1 and WP_013148551.1 and WP_013148552.1) or (WP_013146811.1 and WP_013146812.1 and WP_013146813.1 and WP_013146820.1) | -
NAt3_2pp: Sodium proton antiporter (H:NA is 2) (periplasm) | Sodium [cytosol] + 2 H+ [periplasm] -> 2 H+ [cytosol] + Sodium [periplasm] | several | - | WP_013146951.1 | -
NAt3pp: Sodium transport out via proton antiport (cytoplasm to periplasm) | Sodium [cytosol] + H+ [periplasm] -> H+ [cytosol] + Sodium [periplasm] | several | - | WP_013147895.1 or WP_013148847.1 | -
NH4tpp: Ammonia reversible transport (periplasm) | Ammonium [periplasm] <-> Ammonium [cytosol] | several | - | WP_013149303.1 (can also be spontaneous) | -
O2tpp: O2 transport via diffusion (periplasm) | O2 [periplasm] <-> O2 [cytosol] | several | - | none (spontaneous) | -
PIt2rpp: Phosphate reversible transport via symport (periplasm) | H+ [periplasm] + Phosphate [periplasm] <-> H+ [cytosol] + Phosphate [cytosol] | several | - | WP_013148669.1 | -
PIuabcpp: Phosphate transport via ABC system (uptake, periplasm) | ATP [cytosol] + H2O [cytosol] + Phosphate [periplasm] -> ADP [cytosol] + H+ [cytosol] + 2 Phosphate [cytosol] | several | 3.6.3.27 | WP_013148670.1 and WP_013148671.1 and WP_013148672.1 and WP_013148673.1 | -
SALCHS4FEabcpp: Salmochelin S4 Fe III transport via ABC system periplasm | ATP [cytosol] + H2O [cytosol] + Salmochelin-S4-Fe-III [periplasm] -> ADP [cytosol] + H+ [cytosol] + Phosphate [cytosol] + Salmochelin-S4-Fe-III [cytosol] | several | - | - | -
SALCHS4FER3: Salmochelin S4 Fe III reduction Fe III unloading | Reduced riboflavin + 2 Salmochelin-S4-Fe-III -> 2 Fe2+ + 2 H+ + Riboflavin + 2 Salmochelin-S4 | cytosol | - | - | -
SALCHS4tex: Salmochelin S4 transport secretion periplasm | H+ [periplasm] + Salmochelin-S4 [periplasm] -> H+ [cytosol] + Salmochelin-S4 [extracellular space] | several | - | - | -
SULabcpp: Sulfate transport via ABC system (periplasm) | ATP [cytosol] + H2O [cytosol] + Sulfate [periplasm] -> ADP [cytosol] + H+ [cytosol] + Phosphate [cytosol] + Sulfate [cytosol] | several | 3.6.3.25 | (WP_013148550.1 and WP_013148551.1 and WP_013148552.1) or (WP_013146811.1 and WP_013146812.1 and WP_013146813.1 and WP_013146820.1) | -
TSULabcpp: Thiosulfate transport via ABC system (periplasm) | ATP [cytosol] + H2O [cytosol] + Thiosulfate [periplasm] -> ADP [cytosol] + H+ [cytosol] + Phosphate [cytosol] + Thiosulfate [cytosol] | several | 3.6.3.25 | WP_013146811.1 and WP_013146812.1 and WP_013146813.1 and WP_013146820.1 | -
CD2t3pp: Cadmium (Cd+2) transport out via proton antiport (periplasm) | Cadmium [cytosol] + H+ [periplasm] -> H+ [cytosol] + Cadmium [periplasm] | several | - | WP_013147408.1 | -
CD2tpp: Cadmium (+2) transport in via permease (no H+) | Cadmium [periplasm] -> Cadmium [cytosol] | several | - | - | -
COBALT2t3pp: Cobalt (Co+2) transport out via proton antiport (periplasm) | Co2+ [cytosol] + H+ [periplasm] -> H+ [cytosol] + Co2+ [periplasm] | several | - | WP_013147408.1 | -
COBALT2tpp: Cobalt transport in via permease (no H+) | Co2+ [periplasm] -> Co2+ [cytosol] | several | - | WP_013147067.1 | -
Kabcpp: Potassium ABC transporter (periplasm) | ATP [cytosol] + H2O [cytosol] + Potassium [periplasm] -> ADP [cytosol] + H+ [cytosol] + Potassium [cytosol] + Phosphate [cytosol] | several | 3.6.3.12 | WP_013148755.1 and WP_013148756.1 and WP_013148757.1 | -
Kt3pp: Potassium transport out via proton antiport (periplasm) | Potassium [cytosol] + H+ [periplasm] -> H+ [cytosol] + Potassium [periplasm] | several | - | WP_013146940.1 or WP_013147151.1 or WP_013147895.1 or WP_013148879.1 | -
Kt2pp: Potassium transport in via proton symport (periplasm) | H+ [periplasm] + Potassium [periplasm] -> H+ [cytosol] + Potassium [cytosol] | several | - | WP_013147529.1 | -
NI2t3pp: Nickle (Ni+2) transport out via proton antiport (periplasm) | Nickel [cytosol] + H+ [periplasm] -> H+ [cytosol] + Nickel [periplasm] | several | - | WP_013147408.1 | -
NI2tpp: Nickel (+2) transport in via permease (no H+) | Nickel [periplasm] -> Nickel [cytosol] | several | - | WP_013147067.1 | -
ZN2t3pp: Zinc (Zn+2) transport out via proton antiport (periplasm) | Zinc [cytosol] + H+ [periplasm] -> H+ [cytosol] + Zinc [periplasm] | several | - | WP_013147408.1 | -
ZN2tpp: Zinc transport in via permease (no H+) | Zinc [periplasm] -> Zinc [cytosol] | several | - | - | -